alpha-Linolenic acid metabolism - Caulobacter vibrioides NA1000
KEGG pathway ccs00592
Organism: Caulobacter vibrioides NA1000 (Prokaryotes > Bacteria > Alphaproteobacteria > Caulobacter)
The steps and any description are KEGG's general ones. This genome's genes are matched to them by orthology.
Class: Metabolism > Lipid metabolism

## Reactions
3-Oxo-OPC8-CoA => OPC6-CoA. OPC6-CoA + Acetyl-CoA <=> CoA + 3-Oxo-OPC8-CoA (R07891, EC 2.3.1.16). Catalysed by acetyl-CoA acyltransferase: CCNA_00820, CCNA_03575.
3-Oxo-OPC6-CoA => OPC4-CoA. OPC4-CoA + Acetyl-CoA <=> CoA + 3-Oxo-OPC6-CoA (R07895, EC 2.3.1.16). Catalysed by acetyl-CoA acyltransferase: CCNA_00820, CCNA_03575.
3-Oxo-OPC4-CoA => (+)-7-Isojasmonic acid CoA. (+)-7-Isojasmonic acid CoA + Acetyl-CoA <=> CoA + 3-Oxo-OPC4-CoA (R07899, EC 2.3.1.16). Catalysed by acetyl-CoA acyltransferase: CCNA_00820, CCNA_03575.
